Organism: Pseudomonas aeruginosa
Category: Metabolite Pathway / Metabolic
Propagated by homology from SMP0000853

## Reactions and transport
1. L-Glutamic acid [Periplasmic Space] + Adenosine triphosphate [Cytosol] + Water [Cytosol] => Adenosine diphosphate [Cytosol] + Phosphate [Cytosol] + Hydrogen Ion [Cytosol] + L-Glutamic acid [Cytosol]; catalysed by glutamate / aspartate ABC transporter (metN1) in Inner Membrane
2. Transport: Sodium [Periplasmic Space] + L-Glutamic acid [Periplasmic Space] => Sodium [Cytosol] + L-Glutamic acid [Cytosol]
3. Transport: Hydrogen Ion [Periplasmic Space] + L-Glutamic acid [Periplasmic Space] => Hydrogen Ion [Cytosol] + L-Glutamic acid [Cytosol]; transporter: C4-dicarboxylate transport protein 1 (dctA1)
4. L-Glutamic acid + L-Cysteine + Adenosine triphosphate => Adenosine diphosphate + γ-Glutamylcysteine + Hydrogen Ion + Phosphate; catalysed by Glutamate--cysteine ligase (gshA); EC 6.3.2.2
5. Glycine + Adenosine triphosphate + γ-Glutamylcysteine => Phosphate + Glutathione + Adenosine diphosphate + Hydrogen Ion; catalysed by glutathione synthetase; EC 6.3.2.3; in Cytosol
6. Naphthalene epoxide + Glutathione => (1R)-Glutathionyl-(2R)-hydroxy-1,2-dihydronaphthalene; catalysed by Glutathione S-transferase; EC 2.5.1.18
7. Naphthalene epoxide + Glutathione => (1R)-Hydroxy-(2R)-glutathionyl-1,2-dihydronaphthalene; catalysed by Glutathione S-transferase
8. Naphthalene epoxide + Glutathione => (1S)-Hydroxy-(2S)-glutathionyl-1,2-dihydronaphthalene; catalysed by Glutathione S-transferase
9. Bromobenzene-2,3-oxide + Glutathione => 2,3-Dihydro-2-S-glutathionyl-3-hydroxy bromobenzene; catalysed by Glutathione S-transferase
10. 2 Glutathione + an oxidized glutaredoxin => Oxidized glutathione + a reduced glutaredoxin; spontaneous; in Cytosol
11. Hydrogen Ion + Oxidized glutathione + NADPH => NADP + 2 Glutathione; catalysed by glutathione reductase (sthA); EC 1.8.1.7
12. Transport: Hydrogen Ion [Periplasmic Space] + Glycine [Periplasmic Space] => Glycine [Cytosol] + Hydrogen Ion [Cytosol]

## Proteins
Methionine import ATP-binding protein MetN 1 (metN1, Q02ME3); C4-dicarboxylate transport protein 1 (dctA1, Q02UV9); Glutamate--cysteine ligase (gshA, Q02EG1); Soluble pyridine nucleotide transhydrogenase (sthA, A6V3A6); an oxidized glutaredoxin

## Metabolites
(1R)-Glutathionyl-(2R)-hydroxy-1,2-dihydronaphthalene; (1R)-Hydroxy-(2R)-glutathionyl-1,2-dihydronaphthalene; (1S)-Hydroxy-(2S)-glutathionyl-1,2-dihydronaphthalene; 2,3-Dihydro-2-S-glutathionyl-3-hydroxy bromobenzene; Adenosine diphosphate; Adenosine triphosphate; Bromobenzene-2,3-oxide; Glutathione; Glycine; Hydrogen Ion; L-Cysteine; L-Glutamic acid; NADP; NADPH; Naphthalene epoxide; Oxidized glutathione; Phosphate; Sodium; Water; a reduced glutaredoxin; γ-Glutamylcysteine

## Description
The biosynthesis of glutathione starts with the introduction of L-glutamic acid through either a glutamate:sodium symporter, glutamate / aspartate : H+ symporter GltP or a glutamate / aspartate ABC transporter. Once in the cytoplasm, L-glutamice acid reacts with L-cysteine through an ATP glutamate-cysteine ligase resulting in gamma-glutamylcysteine. This compound reacts which Glycine through an ATP driven glutathione synthetase thus catabolizing Glutathione. This compound is metabolized through a spontaneous reaction with an oxidized glutaredoxin resulting in a reduced glutaredoxin and an oxidized glutathione. This compound is reduced by a NADPH glutathione reductase resulting in a glutathione. Glutathione can then be degraded into various different glutathione containing compounds by reacting with a napthalene or Bromobenzene-2,3-oxide through a glutathione S-transferase.

## References
PMID 1849605, PMID 10984043, PMID 9791103, PMID 9286980, PMID 21725012, PMID 28767643, PMID 21622750

Pathway: Glutathione Metabolism (SMP0121300, PW122608)